One subsystem of 1032071.3 (emmamglass/PATHGENN), a genome-scale metabolic model of Arcobacter thermotolerans D2610: 8 reactions and 8 genes.
The model file names no subsystems; reactions are grouped by the subsystem or pathway that their identifiers have in BiGG, VMH, KEGG or MetaCyc, so a group may be only a fragment of its pathway.
Identifiers like acre:ACRYA_0953 are KEGG genes, often of other species, which seem to stand in for this genome's matching genes.

1. Cytosol Aminopeptidase, EC 3.4.11.1, 3.4.11.2, 3.4.11.23
   R-S-Cysteinylglycine + H2O <=> Glycine + R-S-Alanine  (cytosol)
   Genes: acre:ACRYA_0953 or acre:ACRYA_1536

2. L-cysteinylglycine dipeptidase, EC 3.4.11.1, 3.4.11.2, 3.4.11.23
   Cys-Gly + H2O <=> Glycine + L-Cysteine  (cytosol)
   Genes: acre:ACRYA_0953 or acre:ACRYA_1536

3. S-adenosylmethioninamine:cadaverine 3-aminopropyltransferase, EC 2.5.1.16
   Cadaverine + S-Adenosylmethioninamine <=> Aminopropylcadaverine + H+ + 5-Methylthioadenosine  (cytosol)
   Genes: acre:ACRYA_1925

4. Isocitrate Dehydrogenase (Nadp+), EC 1.1.1.42
   NADP + Isocitrate => NADPH + CO2 + 2-Oxoglutarate  (cytosol)
   Genes: ask:EI285_05835

5. GLUTATHIONE PEROXIDASE 6, EC 1.11.1.9
   H2O2 + 2 GSH => 2 H2O + Oxidized glutathione  (cytosol)
   Genes: ahs:AHALO_1654 or acre:ACRYA_0477

6. Glutathione Reductase (Nadph), EC 1.6.4.2, 1.8.1.7
   NADPH + H+ + Oxidized glutathione <=> NADP + 2 GSH  (cytosol)
   Genes: mzh:Mzhil_1631

7. gamma-L-Glutamyl-L-cysteinyl-glycine:spermidine ligase (ADP-forming), EC 6.3.1.8, 6.3.1.9
   ATP + GSH + Spermidine => Glutathionylspermidine + ADP + Phosphate + H+  (cytosol)
   Genes: zal:AZF00_15680

8. gamma-L-Glutamyl-L-cysteinyl-glycine:spermidine amidase, EC 3.5.1.-, 3.5.1.78
   H2O + Glutathionylspermidine <=> GSH + Spermidine  (cytosol)
   Genes: zal:AZF00_15680

Genes: ahs:AHALO_1654, acre:ACRYA_0477, acre:ACRYA_0953, acre:ACRYA_1536, mzh:Mzhil_1631, zal:AZF00_15680, acre:ACRYA_1925, ask:EI285_05835

Subsystem: Glutathione metabolism